Glycerophospholipid metabolism in Enteroscipio rubneri

Class: Membrane lipid metabolism. Proteins placed by automatic annotation (unreviewed entries).

Member: glycerol-3-phosphate dehydrogenase [NAD(P)(+)] (EC 1.1.1.94); glycerol-3-phosphate dehydrogenase (NAD(+)) (EC 1.1.1.8). Genes: gpsA (C2L71_06205, A0A2K2UC99)
  sn-glycerol 3-phosphate + NAD(+) = dihydroxyacetone phosphate + NADH + H(+) [RHEA:11092]
  sn-glycerol 3-phosphate + NADP(+) = dihydroxyacetone phosphate + NADPH + H(+) [RHEA:11096]
